A KEGG organism pathway
Organism: Glaesserella sp. 15-184 (Prokaryotes > Bacteria > other Gammaproteobacteria > Glaesserella)
Projected from a reference pathway through KEGG orthologs, so not all of it need apply to this organism.
Only part of this genome's gene assignments is listed here.

## Reaction sequence 1
(1) Phosphatidate => CDP-diacylglycerol. CTP + Phosphatidate <=> Diphosphate + CDP-diacylglycerol (R01799, EC 2.7.7.41). Catalysed by phosphatidate cytidylyltransferase: CJD39_01660.
(2) CDP-diacylglycerol => Phosphatidylserine. CDP-diacylglycerol + L-Serine <=> CMP + Phosphatidylserine (R01800, EC 2.7.8.8). Catalysed by CDP-diacylglycerol---serine O-phosphatidyltransferase: pssA (CJD39_11105).
(3) Phosphatidylserine => Phosphatidylethanolamine. Phosphatidylserine <=> Phosphatidylethanolamine + CO2 (R02055, EC 4.1.1.65). Catalysed by phosphatidylserine decarboxylase: psd (CJD39_08660).

## Further reactions
1,2-Diacyl-sn-glycerol => Phosphatidate. ATP + 1,2-Diacyl-sn-glycerol <=> ADP + Phosphatidate (R02240, EC 2.7.1.107). Catalysed by diacylglycerol kinase (ATP): CJD39_02400.
sn-Glycero-3-phosphocholine => sn-Glycerol 3-phosphate + Choline. sn-Glycero-3-phosphocholine + H2O <=> Choline + sn-Glycerol 3-phosphate (R01030, EC 3.1.4.46). Catalysed by glycerophosphoryl diester phosphodiesterase: CJD39_08765.
sn-Glycerol 3-phosphate <=> Glycerone phosphate. sn-Glycerol 3-phosphate + NAD+ <=> Glycerone phosphate + NADH + H+ (R00842, EC 1.1.1.94). Catalysed by glycerol-3-phosphate dehydrogenase (NAD(P)+): CJD39_07755.
1-Acyl-sn-glycerol 3-phosphate => Phosphatidate. Phosphatidate + CoA <=> 1-Acyl-sn-glycerol 3-phosphate + Acyl-CoA (R02241, EC 2.3.1.51). Catalysed by 1-acyl-sn-glycerol-3-phosphate acyltransferase: CJD39_08620.
sn-Glycerol 3-phosphate <=> Glycerone phosphate. sn-Glycerol 3-phosphate + NADP+ <=> Glycerone phosphate + NADPH + H+ (R00844, EC 1.1.1.94). Catalysed by glycerol-3-phosphate dehydrogenase (NAD(P)+): CJD39_07755.
sn-Glycerol 3-phosphate <=> Glycerone phosphate. sn-Glycerol 3-phosphate + FAD <=> Glycerone phosphate + FADH2 (R00848, EC 1.1.5.3). Catalysed by glycerol-3-phosphate dehydrogenase: CJD39_08780; glycerol-3-phosphate dehydrogenase subunit B: CJD39_08785; glycerol-3-phosphate dehydrogenase subunit C: glpC (CJD39_08790).
sn-Glycerol 3-phosphate => 1-Acyl-sn-glycerol 3-phosphate. sn-Glycerol 3-phosphate + Acyl-CoA <=> 1-Acyl-sn-glycerol 3-phosphate + CoA (R00851, EC 2.3.1.15). Catalysed by glycerol-3-phosphate O-acyltransferase: CJD39_00530.
sn-Glycerol 3-phosphate => 1-Acyl-sn-glycerol 3-phosphate. Acyl phosphate + sn-Glycerol 3-phosphate <=> 1-Acyl-sn-glycerol 3-phosphate + Orthophosphate (R12241, EC 2.3.1.275). Catalysed by acyl phosphate:glycerol-3-phosphate acyltransferase: CJD39_10685.
sn-Glycero-3-phosphoethanolamine => Ethanolamine + sn-Glycerol 3-phosphate. sn-Glycero-3-phosphoethanolamine + H2O <=> Ethanolamine + sn-Glycerol 3-phosphate (R01470, EC 3.1.4.46). Catalysed by glycerophosphoryl diester phosphodiesterase: CJD39_08765.
CDP-diacylglycerol => Phosphatidylglycerophosphate. CDP-diacylglycerol + sn-Glycerol 3-phosphate <=> CMP + Phosphatidylglycerophosphate (R01801, EC 2.7.8.5). Catalysed by CDP-diacylglycerol---glycerol-3-phosphate 3-phosphatidyltransferase: pgsA (CJD39_05740).
Phosphatidylglycerophosphate => Phosphatidylglycerol. Phosphatidylglycerophosphate + H2O <=> Phosphatidylglycerol + Orthophosphate (R02029, EC 3.1.3.27). Catalysed by phosphatidylglycerophosphatase A: CJD39_06145; phosphatidylglycerophosphatase B: CJD39_01635; phosphatidylglycerophosphatase C: CJD39_08055.

Name of this pathway: Glycerophospholipid metabolism - Glaesserella sp. 15-184
KEGG pathway gle00564
Class: Metabolism > Lipid metabolism

## Modules complete in this genome
Phosphatidylethanolamine (PE) biosynthesis, PA => PS => PE (M00093)
